Phenylpropanoid biosynthesis in Enterobacter quasihormaechei
Subsystem of 2529382.3 (emmamglass/ProbioticsAndWomensHealth), a genome-scale metabolic model of Enterobacter quasihormaechei. It holds 4 reactions and 8 genes.
The model file names no subsystems; reactions are grouped by the subsystem or pathway that their identifiers have in BiGG, VMH, KEGG or MetaCyc, so a group may be only a fragment of its pathway.
The model names genes by KEGG entries, such as eclz:LI64_14270. These are probably homologs, not this organism's own genes.

1. Beta-D-Glucosyl-2-Coumarinate Glucohydrolase, EC 3.2.1.21
   beta-D-Glucosyl-2-coumarinate + H2O ⇌ beta-D-Glucose + 2-Coumarinate  (cytosol)
   Genes: eclz:LI64_14270 or now:GBF35_11770 or noa:BKM31_32915 or enc:ECL_02390 or mfol:DXT68_14260

2. phenylacrylic acid decarboxylase, EC 4.1.1.-
   4-Coumarate + H+ → 4-Vinylphenol + CO2  (cytosol)
   Genes: ecle:ECNIH2_18105 or ecle:ECNIH2_16155

3. rxn02415, EC 4.1.1.-
   Caffeate + H+ → 3,4-Dihydroxystyrene + CO2  (cytosol)
   Genes: ecle:ECNIH2_18105 or ecle:ECNIH2_16155

4. S-Adenosyl-L-Methionine:Caffeoyl-Coa 3-O-Methyltransferase, EC 2.1.1.104
   5-Hydroxyferuloyl-CoA + S-Adenosyl-L-methionine ⇌ Sinapoyl-CoA + S-Adenosyl-homocysteine + H+  (cytosol)
   Genes: rrs:RoseRS_2965

Genes: eclz:LI64_14270, now:GBF35_11770, noa:BKM31_32915, enc:ECL_02390, mfol:DXT68_14260, ecle:ECNIH2_18105, ecle:ECNIH2_16155, rrs:RoseRS_2965